L-isoleucine biosynthesis in Pseudomonas anguilliseptica

Class: Amino-acid biosynthesis. Proteins placed by automatic annotation (unreviewed entries).

Sub-pathway: 2-oxobutanoate from L-threonine
Step 1 of 1: threonine ammonia-lyase (EC 4.3.1.19). Genes: ilvA (SAMN05421553_2152, A0A1H4YFF5)
  L-threonine = 2-oxobutanoate + NH4(+) [RHEA:22108]

Sub-pathway: L-isoleucine from 2-oxobutanoate
Step 1 of 4: acetolactate synthase (EC 2.2.1.6). Genes: SAMN05421553_0419 (A0A1H4Q7Q1), SAMN05421553_0420 (A0A1H4Q7W0)
  2 pyruvate + H(+) = (2S)-2-acetolactate + CO2 [RHEA:25249]
Step 2 of 4: ketol-acid reductoisomerase (NADP(+)) (EC 1.1.1.86); ketol-acid reductoisomerase [NAD(P)(+)] (EC 1.1.1.383). Genes: ilvC (SAMN05421553_0417, A0A1H4Q7C9)
  (2R)-2,3-dihydroxy-3-methylbutanoate + NADP(+) = (2S)-2-acetolactate + NADPH + H(+) [RHEA:22068]
  (2R,3R)-2,3-dihydroxy-3-methylpentanoate + NADP(+) = (S)-2-ethyl-2-hydroxy-3-oxobutanoate + NADPH + H(+) [RHEA:13493]
Step 3 of 4: dihydroxy-acid dehydratase (EC 4.2.1.9). Genes: ilvD (SAMN05421553_2169, A0A1H4YIR3)
  (2R,3R)-2,3-dihydroxy-3-methylpentanoate = (S)-3-methyl-2-oxopentanoate + H2O [RHEA:27694]
  (2R)-2,3-dihydroxy-3-methylbutanoate = 3-methyl-2-oxobutanoate + H2O [RHEA:24809]
Step 4 of 4: branched-chain-amino-acid transaminase (EC 2.6.1.42). Genes: ilvE (SAMN05421553_2371, A0A1H4ZEF7)
  L-leucine + 2-oxoglutarate = 4-methyl-2-oxopentanoate + L-glutamate [RHEA:18321]
  L-valine + 2-oxoglutarate = 3-methyl-2-oxobutanoate + L-glutamate [RHEA:24813]
  L-isoleucine + 2-oxoglutarate = (S)-3-methyl-2-oxopentanoate + L-glutamate [RHEA:24801]
